Organism: Lonicera japonica
Source: MapMan bin assignment (PLAZA 5.0)

Genes assigned to this bin (9):
Lj3A979T60, Lj1C891T9, Lj9C393T4, Lj4C86T7, Lj3C755T2, Lj5C179T14, Lj2A125G62, Lj2C125G13, Lj1A1240G33

MapMan bin: Protein homeostasis > ubiquitin-proteasome system > ubiquitin-fold protein conjugation > ubiquitin conjugation (ubiquitylation) > ubiquitin-ligase E3 activities > HECT-type E3 ligase activities > monomeric E3 ubiquitin ligase (HECT)
Identifier: 19.2.2.1.4.1.1
Parent bin: Protein homeostasis > ubiquitin-proteasome system > ubiquitin-fold protein conjugation > ubiquitin conjugation (ubiquitylation) > ubiquitin-ligase E3 activities > HECT-type E3 ligase activities
